A KEGG organism pathway
Organism: Phaeobacter bryozoorum (Prokaryotes > Bacteria > Alphaproteobacteria > Phaeobacter)
Projected from a reference pathway through KEGG orthologs, so not all of it need apply to this organism.
Only part of this genome's gene assignments is listed here.

[Reactions]
- 3-Phospho-D-glyceroyl phosphate => D-Glyceraldehyde 3-phosphate. D-Glyceraldehyde 3-phosphate + Orthophosphate + NAD+ <=> 3-Phospho-D-glyceroyl phosphate + NADH + H+ (R01061, EC 1.2.1.12). Catalysed by glyceraldehyde 3-phosphate dehydrogenase (phosphorylating): gap (ACEQPH_05865), gap (ACEQPH_09785).
- D-Ribose 5-phosphate <=> D-Ribulose 5-phosphate (R01056, EC 5.3.1.6). Catalysed by ribose 5-phosphate isomerase A: rpiA (ACEQPH_07420).

The pathway described above: Carbon fixation in photosynthetic organisms - Phaeobacter bryozoorum
KEGG pathway pbrz00710
Class: Metabolism > Energy metabolism
